Organism: Pontibacter burrus. Proteins placed by automatic annotation (unreviewed entries).

Member: lipid IVA 3-deoxy-D-manno-octulosonic acid transferase (EC 2.4.99.12). Genes: GXP69_11480 (A0A6B3LWX0)
  lipid IVA (E. coli) + CMP-3-deoxy-beta-D-manno-octulosonate = alpha-Kdo-(2->6)-lipid IVA (E. coli) + CMP + H(+) [RHEA:28066]

Pathway: LPS core biosynthesis (bacterial outer membrane biogenesis) in Pontibacter burrus.
